# Ribosome biogenesis in eukaryotes - Pyrobaculum arsenaticum
KEGG pathway pas03008
Organism: Pyrobaculum arsenaticum (Prokaryotes > Archaea > Thermoproteota > Pyrobaculum)
Projected from a reference pathway through KEGG orthologs, so not all of it need apply to this organism.
Class: Genetic Information Processing > Translation

## Genes
  Pars_1940: ribosomal biogenesis protein, containing Brix domain [K14561]
  Pars_1378: rRNA biogenesis protein Nop56/Nop58 [K14564]
  Pars_1782: Nucleolar RNA-binding protein Nop10p [K11130]
  Pars_2054: Suppressor Mra1 [K14568; EC 2.1.1.260]
  Pars_2208: small GTP-binding protein [K06943]
  Pars_1840: NMD3 [K07562]
  Pars_1608: translation initiation factor 6 (aeIF-6) [K03264]
  Pars_1935: Shwachman-Bodian-Diamond syndrome protein [K14574]
  Pars_1341: conserved hypothetical protein [K18532; EC 2.7.4.3]
  Pars_1850: protein of unknown function RIO1 [K07178; EC 2.7.11.1]
  Pars_2335: protein of unknown function RIO1 [K07179; EC 2.7.11.1]
